# Glycerolipid metabolism - Xanthomonas medicagonis
KEGG pathway xmd00561
Organism: Xanthomonas medicagonis (Prokaryotes > Bacteria > other Gammaproteobacteria > Xanthomonas)
Genes are placed on KEGG's reference pathway by orthology. The organism may not use every step.
Only part of this genome's gene assignments is listed here.
Class: Metabolism > Lipid metabolism

Reactions:
- sn-Glycerol 3-phosphate => 1-Acyl-sn-glycerol 3-phosphate. sn-Glycerol 3-phosphate + Acyl-CoA <=> 1-Acyl-sn-glycerol 3-phosphate + CoA (R00851, EC 2.3.1.15). Catalysed by glycerol-3-phosphate O-acyltransferase: plsB (AB3X07_22560).
- 1-Acyl-sn-glycerol 3-phosphate => Phosphatidate. Phosphatidate + CoA <=> 1-Acyl-sn-glycerol 3-phosphate + Acyl-CoA (R02241, EC 2.3.1.51). Catalysed by 1-acyl-sn-glycerol-3-phosphate acyltransferase: AB3X07_22100.
- 1,2-Diacyl-sn-glycerol => Triacylglycerol. Triacylglycerol + CoA <=> 1,2-Diacyl-sn-glycerol + Acyl-CoA (R02251, EC 2.3.1.20). Catalysed by wax synthase / diacylglycerol O-acyltransferase: AB3X07_09210.
- Glycerol => sn-Glycerol 3-phosphate. ATP + Glycerol <=> ADP + sn-Glycerol 3-phosphate (R00847, EC 2.7.1.30). Catalysed by glycerol kinase: glpK (AB3X07_21270).
- 1,2-Diacyl-sn-glycerol => Phosphatidate. ATP + 1,2-Diacyl-sn-glycerol <=> ADP + Phosphatidate (R02240, EC 2.7.1.107). Catalysed by diacylglycerol kinase (ATP): AB3X07_18430.
- 1,2-Diacyl-sn-glycerol => 3-D-Glucosyl-1,2-diacylglycerol. UDP-glucose + 1,2-Diacyl-sn-glycerol <=> UDP + 3-D-Glucosyl-1,2-diacylglycerol (R02689, EC 2.4.1.315). Catalysed by processive 1,2-diacylglycerol beta-glucosyltransferase: AB3X07_06870.
- 3-D-Glucosyl-1,2-diacylglycerol => Diglucosyldiacylglycerol. 3-D-Glucosyl-1,2-diacylglycerol + UDP-glucose <=> Diglucosyldiacylglycerol + UDP (R04377, EC 2.4.1.315). Catalysed by processive 1,2-diacylglycerol beta-glucosyltransferase: AB3X07_06870.
- D-Glyceraldehyde <=> D-Glycerate. D-Glyceraldehyde + NAD+ + H2O <=> D-Glycerate + NADH + H+ (R01752, EC 1.2.1.3). Catalysed by aldehyde dehydrogenase (NAD+): AB3X07_08705.
- D-Glycerate => 2-Phospho-D-glycerate. D-Glycerate + ATP <=> 2-Phospho-D-glycerate + ADP (R08572, EC 2.7.1.165). Catalysed by glycerate 2-kinase: AB3X07_00735.
- Glycerol <=> D-Glyceraldehyde. Glycerol + NADP+ <=> D-Glyceraldehyde + NADPH + H+ (R01041, EC 1.1.1.2). Catalysed by alcohol dehydrogenase (NADP+): AB3X07_02745.
